Benzoate degradation - Vibrio ruber
KEGG pathway vru00362
Organism: Vibrio ruber (Prokaryotes > Bacteria > other Gammaproteobacteria > Vibrio)
Derived from the reference map by orthology, which does not show that the pathway is active here.
Class: Metabolism > Xenobiotics biodegradation and metabolism

Reactions
2-Hydroxy-2,4-pentadienoate => 4-Hydroxy-2-oxopentanoate. 2-Hydroxy-2,4-pentadienoate + H2O <=> 4-Hydroxy-2-oxopentanoate (R02601, EC 4.2.1.80). Catalysed by 2-keto-4-pentenoate hydratase: RND59_09585.
2-Hydroxymuconate <=> gamma-Oxalocrotonate (R03966, EC 5.3.2.6). Catalysed by 4-oxalocrotonate tautomerase: RND59_00300.
3-Oxoadipyl-CoA => Succinyl-CoA + Acetyl-CoA. Succinyl-CoA + Acetyl-CoA <=> CoA + 3-Oxoadipyl-CoA (R00829, EC 2.3.1.16). Catalysed by acetyl-CoA acyltransferase: fadI (RND59_00975), fadA (RND59_06280).
2-Carboxy-2,5-dihydro-5-oxofuran-2-acetate <=> 2-Oxo-2,3-dihydrofuran-5-acetate. 2-Carboxy-2,5-dihydro-5-oxofuran-2-acetate <=> 2-Oxo-2,3-dihydrofuran-5-acetate + CO2 (R03470, EC 4.1.1.44). Catalysed by 4-carboxymuconolactone decarboxylase: RND59_09590.
3-Hydroxypimeloyl-CoA => 3-Oxopimeloyl-CoA. 3-Hydroxypimeloyl-CoA + NAD+ <=> 3-Oxopimeloyl-CoA + NADH + H+ (R05305, EC 1.1.1.35). Catalysed by 3-hydroxyacyl-CoA dehydrogenase / enoyl-CoA hydratase / 3-hydroxybutyryl-CoA epimerase: fadJ (RND59_00970); 3-hydroxyacyl-CoA dehydrogenase / enoyl-CoA hydratase / 3-hydroxybutyryl-CoA epimerase / enoyl-CoA isomerase: fadB (RND59_06285).
3-Oxopimeloyl-CoA => Glutaryl-CoA. 3-Oxopimeloyl-CoA + CoA <=> Glutaryl-CoA + Acetyl-CoA (R05586, EC 2.3.1.16). Catalysed by acetyl-CoA acyltransferase: fadI, fadA.
Crotonoyl-CoA => (S)-3-Hydroxybutanoyl-CoA. (S)-3-Hydroxybutanoyl-CoA <=> Crotonoyl-CoA + H2O (R03026, EC 4.2.1.17). Catalysed by 3-hydroxyacyl-CoA dehydrogenase / enoyl-CoA hydratase / 3-hydroxybutyryl-CoA epimerase: fadJ; 3-hydroxyacyl-CoA dehydrogenase / enoyl-CoA hydratase / 3-hydroxybutyryl-CoA epimerase / enoyl-CoA isomerase: fadB.
Acetoacetyl-CoA => Acetyl-CoA. 2 Acetyl-CoA <=> CoA + Acetoacetyl-CoA (R00238, EC 2.3.1.16, 2.3.1.9). Catalysed by acetyl-CoA C-acetyltransferase: RND59_18835, RND59_20535; acetyl-CoA acyltransferase: fadI, fadA.
Glutaconyl-1-CoA => Crotonoyl-CoA. Glutaconyl-1-CoA <=> Crotonoyl-CoA + CO2 (R03028, EC 1.3.8.6, 7.2.4.5). Catalysed by carboxybiotin decarboxylase: RND59_09380.
